A KEGG organism pathway
Organism: Macrococcus sp. IME1552 (Prokaryotes > Bacteria > Bacilli > Macrococcus)
The steps and any description are KEGG's general ones. This genome's genes are matched to them by orthology.

Reaction sequence 1
1. Tetrahydrofolate <=> 5,10-Methylenetetrahydrofolate. 5,10-Methylenetetrahydrofolate + Glycine + H2O <=> Tetrahydrofolate + L-Serine (R00945, EC 2.1.2.1). Catalysed by glycine hydroxymethyltransferase: BHM04_12100.
2. 5,10-Methylenetetrahydrofolate <=> 5,10-Methenyltetrahydrofolate. 5,10-Methylenetetrahydrofolate + NADP+ <=> 5,10-Methenyltetrahydrofolate + NADPH (R01220, EC 1.5.1.5). Catalysed by methylenetetrahydrofolate dehydrogenase (NADP+) / methenyltetrahydrofolate cyclohydrolase: BHM04_06060.
3. 5,10-Methenyltetrahydrofolate <=> 10-Formyltetrahydrofolate. 5,10-Methenyltetrahydrofolate + H2O <=> 10-Formyltetrahydrofolate + H+ (R01655, EC 3.5.4.9). Catalysed by methylenetetrahydrofolate dehydrogenase (NADP+) / methenyltetrahydrofolate cyclohydrolase: BHM04_06060.
4. 10-Formyltetrahydrofolate <=> Tetrahydrofolate. Tetrahydrofolate + Formate + ATP <=> ADP + Orthophosphate + 10-Formyltetrahydrofolate (R00943, EC 6.3.4.3). Catalysed by formate--tetrahydrofolate ligase: BHM04_01845.

Further reactions
- Tetrahydrofolate <=> 5,10-Methylenetetrahydrofolate. [Protein]-S8-aminomethyldihydrolipoyllysine + Tetrahydrofolate <=> Dihydrolipoylprotein + 5,10-Methylenetetrahydrofolate + Ammonia (R04125, EC 2.1.2.10). Catalysed by glycine cleavage system T protein (aminomethyltransferase): BHM04_03100.
- 5,10-Methylenetetrahydrofolate <=> Dihydrofolate. dUMP + 5,10-Methylenetetrahydrofolate <=> Dihydrofolate + dTMP (R02101, EC 2.1.1.45). Catalysed by thymidylate synthase: BHM04_03730.
- Dihydrofolate <=> Tetrahydrofolate. Tetrahydrofolate + NAD+ <=> Dihydrofolate + NADH + H+ (R00936, EC 1.5.1.3). Catalysed by dihydrofolate reductase: BHM04_03735.
- Dihydrofolate <=> Tetrahydrofolate. Tetrahydrofolate + NADP+ <=> Dihydrofolate + NADPH + H+ (R00939, EC 1.5.1.3). Catalysed by dihydrofolate reductase: BHM04_03735.
- 5,10-Methenyltetrahydrofolate => Folinic acid. Folinic acid <=> 5,10-Methenyltetrahydrofolate + H2O (R02300, EC 2.1.2.10). Catalysed by glycine cleavage system T protein (aminomethyltransferase): BHM04_03100.
- Folinic acid => 5,10-Methenyltetrahydrofolate. ATP + Folinic acid + H+ <=> ADP + Orthophosphate + 5,10-Methenyltetrahydrofolate (R02301, EC 6.3.3.2). Catalysed by 5-formyltetrahydrofolate cyclo-ligase: BHM04_03025.
- 5,10-Methenyltetrahydrofolate => Tetrahydrofolate. 5'-Phosphoribosylglycinamide + 5,10-Methenyltetrahydrofolate + H2O <=> 5'-Phosphoribosyl-N-formylglycinamide + Tetrahydrofolate (R04326, EC 2.1.2.2). Catalysed by phosphoribosylglycinamide formyltransferase 1: BHM04_06015.
- 10-Formyltetrahydrofolate => Tetrahydrofolate. L-Methionyl-tRNA + 10-Formyltetrahydrofolate <=> Tetrahydrofolate + N-Formylmethionyl-tRNA (R03940, EC 2.1.2.9). Catalysed by methionyl-tRNA formyltransferase: BHM04_05265, BHM04_11810.
- 10-Formyltetrahydrofolate <=> Tetrahydrofolate. 10-Formyltetrahydrofolate + 5'-Phosphoribosylglycinamide <=> Tetrahydrofolate + 5'-Phosphoribosyl-N-formylglycinamide (R04325, EC 2.1.2.2). Catalysed by phosphoribosylglycinamide formyltransferase 1: BHM04_06015.
- 10-Formyltetrahydrofolate <=> Tetrahydrofolate. 10-Formyltetrahydrofolate + 1-(5'-Phosphoribosyl)-5-amino-4-imidazolecarboxamide <=> Tetrahydrofolate + 1-(5'-Phosphoribosyl)-5-formamido-4-imidazolecarboxamide (R04560, EC 2.1.2.3). Catalysed by phosphoribosylaminoimidazolecarboxamide formyltransferase / IMP cyclohydrolase: BHM04_06010.
- Folate => Tetrahydrofolate. Tetrahydrofolate + 2 NAD+ <=> Folate + 2 NADH + 2 H+ (R00937, EC 1.5.1.3). Catalysed by dihydrofolate reductase: BHM04_03735.
- Folate => Tetrahydrofolate. Tetrahydrofolate + 2 NADP+ <=> Folate + 2 NADPH + 2 H+ (R00940, EC 1.5.1.3). Catalysed by dihydrofolate reductase: BHM04_03735.
- Folate <=> Dihydrofolate. Dihydrofolate + NAD+ <=> Folate + NADH + H+ (R02235, EC 1.5.1.3). Catalysed by dihydrofolate reductase: BHM04_03735.
- Folate <=> Dihydrofolate. Dihydrofolate + NADP+ <=> Folate + NADPH + H+ (R02236, EC 1.5.1.3). Catalysed by dihydrofolate reductase: BHM04_03735.

Name of this pathway: One carbon pool by folate - Macrococcus sp. IME1552
KEGG pathway macr00670
Class: Metabolism > Metabolism of cofactors and vitamins

Modules complete in this genome
- Tetrahydrofolate biosynthesis, GTP => THF (M00126)
- C1-unit interconversion, prokaryotes (M00140)
- Glycine cleavage system (M00621)
